Organism: Punica granatum
Source: MapMan bin assignment (PLAZA 5.0)

Squalene synthase (5):
PGR142G4391 PGR142G3754 PGR142G1569 PGR142G2319 PGR142G3150

Squalene epoxidase (5):
PGR004G1108, PGR083G1760, PGR037G0005, PGR142G1642, PGR031G0522

Synthase (1):
PGR044G2300

MapMan bin: Secondary metabolism > terpenoids > cycloartenol biosynthesis
Identifier: 9.1.5
Parent bin: Secondary metabolism > terpenoids
Child terms with annotated genes: Secondary metabolism > terpenoids > cycloartenol biosynthesis > squalene synthase (5); Secondary metabolism > terpenoids > cycloartenol biosynthesis > squalene epoxidase (5); Secondary metabolism > terpenoids > cycloartenol biosynthesis > cycloartenol synthase (1)
